Organism: Sesamum indicum
Source: PlantRegMap
Method: promoter scan with the factor's binding motif, no further support

Genes with the motif in their promoter (299):
LOC105161500, LOC105163005, LOC105167639, LOC105167093, LOC105167998, LOC105177474, LOC105173191, LOC105158556, LOC105160838, LOC105176829, LOC105175903, LOC105169679, LOC105177668, LOC105163348, LOC105175821, LOC105172290, LOC105160831, LOC105155664, LOC105155407, LOC105179731, LOC105163969, LOC105174421, LOC105174853, LOC105172685, LOC105169562,
LOC105178318, LOC105170591, LOC105163792, LOC105175077, LOC105157653, LOC105164572, LOC105167392, LOC105158922, LOC105178248, LOC105161900, LOC105179368, LOC105176965, LOC105179618, LOC105165710, LOC105179331, LOC105170955, LOC105164360, LOC105176873, LOC105157404, LOC105178178, LOC105163046, LOC105168168, LOC105167327, LOC105171292, LOC105158883,
LOC105169573, LOC105168542, LOC105178874, LOC105170614, LOC105165287, LOC105163523, LOC105162166, LOC105166179, LOC105167308, LOC105167809, LOC105180160, LOC105177591, LOC105166710, LOC105158845, LOC105171361, LOC105178944, LOC105177855, LOC105157311, LOC105162038, LOC105158915, LOC105177160, LOC105174904, LOC105170324, LOC105163070, LOC105177372,
LOC105161385, TRNAM-CAU, LOC105161315, LOC105175416, LOC105159331, LOC105158545, LOC105160372, LOC105173994, LOC105169130, LOC105175868, LOC105166618, LOC105178517, LOC105165080, LOC105171816, LOC105172826, LOC105162470, LOC105165271, LOC105173207, LOC105159772, LOC105167315, LOC105160134, LOC105172120, LOC105176300, LOC105162195, LOC105164325,
LOC105177473, LOC105173288, LOC105170794, LOC105170862, LOC105166195, LOC105178983, LOC105174882, LOC105173673, LOC105173528, LOC105178427, LOC105168431, LOC105175986, LOC105156952, LOC105164809, LOC105178553, LOC105160176, LOC105170402, LOC105157485, LOC105179819, LOC105155515, LOC105167386, LOC105165627, LOC105175674, LOC105166159, LOC105170232,
LOC105175565, LOC105160846, LOC105160744, LOC105163165, LOC105158447, LOC105172956, LOC105179129, LOC105157806, LOC105174587, LOC105167804, LOC105156033, LOC105159217, LOC105172524, LOC105163297, LOC105162369, LOC105164530, LOC105161587, LOC105159659, LOC105161704, LOC105160695, LOC105155263, LOC105173039, LOC105156072, LOC105170231, LOC105172960,
LOC105172035, LOC105178930, LOC105164861, LOC105174114, LOC105173125, LOC105157213, LOC105171406, LOC105164971, LOC105180039, LOC105161321, LOC105156776, LOC105176323, LOC105176400, LOC105166154, LOC105165651, LOC105179440, TRNAV-AAC, LOC105174376, LOC105179218, LOC105168569, LOC105157882, LOC105165385, LOC105176269, LOC105159287, LOC105165159,
LOC105178023, LOC105166351, LOC105159732, LOC105167231, LOC105155801, LOC105173441, LOC105174852, LOC105172815, LOC105177958, LOC105168669, LOC105155386, LOC105175584, LOC105158092, LOC105166721, LOC105165203, LOC105176818, LOC105170025, LOC105159353, LOC105158205, LOC105175346, LOC105180255, LOC105172664, LOC105166940, LOC105173548, LOC105176285,
LOC105170200, LOC105155400, LOC105157873, LOC105162491, LOC105160551, LOC105169429, LOC105180106, LOC105179430, LOC105162202, TRNAE-CUC, LOC105180334, LOC105158187, LOC105167450, LOC105173074, LOC105180203, LOC105162178, LOC105177957, LOC105169869, LOC105157207, LOC105178006, LOC105176646, LOC105156732, LOC105167572, LOC105160682, LOC105169321,
LOC105174201, LOC105171852, LOC105177567, LOC105166605, LOC105167114, LOC105178376, LOC105161533, LOC105164705, LOC105155641, LOC105168627, LOC105179814, LOC105172590, LOC105165787, TRNAT-AGU, LOC105158676, LOC105172603, LOC105176186, LOC105177189, LOC105179982, LOC105164071, TRNAD-GUC, LOC105168810, LOC105173332, TRNAS-AGA, LOC105176334,
LOC105170450, LOC105167486, LOC105170184, LOC105170014, LOC105168520, LOC105171475, LOC105180080, LOC105163494, LOC105166108, LOC105173007, LOC105176271, LOC105178345, LOC105178768, LOC105170881, LOC105176194, LOC105176880, LOC105155401, LOC105167947, LOC105168602, LOC105169867, LOC105167371, LOC105166311, LOC105164727, LOC105161187, LOC105161716,
LOC105173722, LOC105173121, LOC105174952, LOC105169460, LOC105161189, LOC105166101, LOC105163406, LOC105164717, LOC105171886, LOC105175705, LOC105172003, LOC105158469, LOC105163673, LOC105164919, LOC105178859, LOC105176114, LOC105165875, TRNAG-GCC, LOC105156142, LOC105156954, LOC105177147, LOC105163303, LOC105162741, LOC105160614

Regulon: LOC105156719 targets
Product: putative WRKY transcription factor 75
